Protein translocation > nucleus > nucleocytoplasmic transport > nuclear pore complex (NPC) > outer ring > scaffold nucleoporin (NUP96/MOS3)
Ananas comosus, MapMan bin assignment (PLAZA 5.0)

Identifier: 23.5.1.1.1.4
Parent bin: Protein translocation > nucleus > nucleocytoplasmic transport > nuclear pore complex (NPC) > outer ring

Genes assigned to this bin (1):
- Aco000173
